Organism: Trebonia kvetii. Proteins placed by automatic annotation (unreviewed entries).

Sub-pathway: L-cysteine from L-homocysteine and L-serine
Step 1 of 2: cystathionine beta-synthase (EC 4.2.1.22). Genes: EAS64_41495 (A0A6P2BL72)
  L-homocysteine + L-serine = L,L-cystathionine + H2O [RHEA:10112]

Pathway: L-cysteine biosynthesis (amino-acid biosynthesis) in Trebonia kvetii.
